Lipid metabolism > lipid droplet-associated activities > associated factor (OBAP)
Elaeis guineensis, MapMan bin assignment (PLAZA 5.0)

Identifier: 5.9.7
Parent bin: Lipid metabolism > lipid droplet-associated activities

Genes assigned to this bin (2):
- p5.00_sc00059_p0095
- p5.00_sc00672_p0001
